Acetyl-CoA biosynthesis in Limosilactobacillus albertensis

Class: Metabolic intermediate biosynthesis. Proteins placed by automatic annotation (unreviewed entries).

Sub-pathway: acetyl-CoA from acetate
Step 1 of 2: acetate kinase (EC 2.7.2.1). Genes: ackA (H5S40_00145, A0A7W3TPX8), ackA (H5S40_05070, A0A7W3TRF3)
  acetate + ATP = acetyl phosphate + ADP [RHEA:11352]
